Carbapenem biosynthesis - Draconibacterium halophilum
KEGG pathway drc00332
Organism: Draconibacterium halophilum (Prokaryotes > Bacteria > Bacteroidota > Draconibacterium)
The steps and any description are KEGG's general ones. This genome's genes are matched to them by orthology.
Only part of this genome's gene assignments is listed here.
Class: Metabolism > Biosynthesis of other secondary metabolites

Reactions:
- L-Glutamate => L-Glutamyl 5-phosphate. ATP + L-Glutamate <=> ADP + L-Glutamyl 5-phosphate (R00239, EC 2.7.2.11). Catalysed by glutamate 5-kinase: proB (G0Q07_18955).
